Pathway: Monobactam biosynthesis - Pusillibacter faecalis
KEGG pathway pfaa00261
Organism: Pusillibacter faecalis (Prokaryotes > Bacteria > Clostridia > Pusillibacter)
The steps and any description are KEGG's general ones. This genome's genes are matched to them by orthology.
Class: Metabolism > Biosynthesis of other secondary metabolites

## Reactions
  L-Aspartate => 4-Phospho-L-aspartate. ATP + L-Aspartate <=> ADP + 4-Phospho-L-aspartate (R00480, EC 2.7.2.4). Catalysed by aspartate kinase: MM59RIKEN_24330.
  Pyruvate + L-Aspartate 4-semialdehyde => (2S,4S)-4-Hydroxy-2,3,4,5-tetrahydrodipicolinate. L-Aspartate 4-semialdehyde + Pyruvate <=> (2S,4S)-4-Hydroxy-2,3,4,5-tetrahydrodipicolinate + H2O (R10147, EC 4.3.3.7). Catalysed by 4-hydroxy-tetrahydrodipicolinate synthase: MM59RIKEN_01240, dapA4 (MM59RIKEN_13150), MM59RIKEN_16110, dapA_1 (MM59RIKEN_24060), dapA_2 (MM59RIKEN_24160), dapA_3 (MM59RIKEN_27420), dapA_4 (MM59RIKEN_31640).
  (2S,4S)-4-Hydroxy-2,3,4,5-tetrahydrodipicolinate => 2,3,4,5-Tetrahydrodipicolinate. 2,3,4,5-Tetrahydrodipicolinate + NAD+ + H2O <=> (2S,4S)-4-Hydroxy-2,3,4,5-tetrahydrodipicolinate + NADH + H+ (R04198, EC 1.17.1.8). Catalysed by 4-hydroxy-tetrahydrodipicolinate reductase: dapB (MM59RIKEN_27430).
  (2S,4S)-4-Hydroxy-2,3,4,5-tetrahydrodipicolinate => 2,3,4,5-Tetrahydrodipicolinate. 2,3,4,5-Tetrahydrodipicolinate + NADP+ + H2O <=> (2S,4S)-4-Hydroxy-2,3,4,5-tetrahydrodipicolinate + NADPH + H+ (R04199, EC 1.17.1.8). Catalysed by 4-hydroxy-tetrahydrodipicolinate reductase: dapB.

## Other genes on the map
  asd (MM59RIKEN_31650): aspartate-semialdehyde dehydrogenase [K00133; EC 1.2.1.11]
